AGORA2 Varibaculum cambriense DNF00696: Alanine and aspartate metabolism
Organism: Varibaculum cambriense DNF00696
5 reactions and 5 genes.

reaction | equation | compartment | EC | gene rule | PMID
Alanine Racemase | L-alanine <=> D-alanine | cytosol | 5.1.1.1 | Varibaculum_cambriense_DNF00696__.RAST.CDS.1654 | -
D-alanine--D-alanine ligase (EC 6.3.2.4) | 2 D-alanine + ATP => ADP + D-Alanyl-D-alanine + H+ + phosphate | cytosol | 6.3.2.4 | - | -
Argininosuccinate Synthase | L-aspartate + ATP + L-citrulline => AMP + N(omega)-(L-Arginino)succinate + H+ + Diphosphate | cytosol | 6.3.4.5 | Varibaculum_cambriense_DNF00696__.RAST.CDS.1561 | -
Argininosuccinate Lyase | N(omega)-(L-Arginino)succinate <=> L-arginine + Fumarate | cytosol | 4.3.2.1 | Varibaculum_cambriense_DNF00696__.RAST.CDS.1560 | -
Aspartate Transaminase | 2-Oxoglutarate + L-aspartate <=> L-glutamate + Oxaloacetate | cytosol | 2.6.1.1 | Varibaculum_cambriense_DNF00696__.RAST.CDS.1632 or Varibaculum_cambriense_DNF00696__.RAST.CDS.732 | -

Genes: Varibaculum_cambriense_DNF00696__.RAST.CDS.1654, Varibaculum_cambriense_DNF00696__.RAST.CDS.1560, Varibaculum_cambriense_DNF00696__.RAST.CDS.1561, Varibaculum_cambriense_DNF00696__.RAST.CDS.1632, Varibaculum_cambriense_DNF00696__.RAST.CDS.732